# Photosynthesis > photophosphorylation > photosystem II > assembly > psbA-translation activator (HCF173)

Organism: Solanum lycopersicum
Source: MapMan bin assignment (PLAZA 5.0)

Genes assigned to this bin (1):
- LOC101263137 (protein HIGH CHLOROPHYLL FLUORESCENCE PHENOTYPE 173, chloroplastic)

Identifier: 1.1.1.3.19
Parent bin: Photosynthesis > photophosphorylation > photosystem II > assembly
